N(7)-methylguanine-tRNA biosynthesis in Alistipes timonensis JC136

Class: tRNA modification. Proteins placed by automatic annotation (unreviewed entries).

Member: tRNA (guanine(46)-N(7))-methyltransferase (EC 2.1.1.33). Genes: trmB (SAMN05444145_11085, A0A1H4FHN6)
  guanosine(46) in tRNA + S-adenosyl-L-methionine = N(7)-methylguanosine(46) in tRNA + S-adenosyl-L-homocysteine [RHEA:42708]
